RNA biosynthesis > organelle machinery > RNA polymerase activities > nuclear-encoded organellar RNA polymerase (NEP)
Phyllostachys edulis, MapMan bin assignment (PLAZA 5.0)

Identifier: 15.6.1.1
Parent bin: RNA biosynthesis > organelle machinery > RNA polymerase activities

Genes assigned to this bin (7):
PH02Gene12799, PH02Gene13345, PH02Gene13346, PH02Gene13347, PH02Gene13348, PH02Gene22481, PH02Gene43106
